Pathway: Protein export - Chlamydia psittaci 6BC
KEGG pathway chp03060
Organism: Chlamydia psittaci 6BC (Prokaryotes > Bacteria > Chlamydiota > Chlamydia)
Genes are placed on KEGG's reference pathway by orthology. The organism may not use every step.
Only part of this genome's gene assignments is listed here.
Class: Genetic Information Processing > Folding, sorting and degradation

[Genes]
- secA (CPSIT_0981): preprotein translocase SecA subunit [K03070; EC 7.4.2.8]
- secE (CPSIT_0740): preprotein translocase subunit SecE [K03073]
- secG (CPSIT_0341): preprotein translocase subunit SecG [K03075]
- secY (CPSIT_0124): preprotein translocase subunit SecY [K03076]
- lepB (CPSIT_0705): signal peptidase I [K03100; EC 3.4.21.89]
- lspA (CPSIT_0236): lipoprotein signal peptidase [K03101; EC 3.4.23.36]
- ffh (CPSIT_0700): signal recognition particle protein [K03106; EC 3.6.5.4]
- ftsY (CPSIT_0834): fused signal recognition particle receptor [K03110]
- yajC (CPSIT_0931): preprotein translocase subunit YajC [K03210]
- yidC (CPSIT_0511): YidC/Oxa1 family membrane protein insertase [K03217]
- secD (CPSIT_0202): SecD/SecF fusion protein [K12257]
